Calvin cycle

Organism: Helianthus annuus
Source: Plant Reactome R-HAN-1119519; GO: reductive pentose-phosphate cycle (GO:0019253)

Inferred computationally, by protein orthology, from the curated rice pathway; names of forms and residue numbers follow that pathway's proteins.

Part of: Carbohydrate metabolism

Steps (the source gives no order; links and order are inferred where one step's product is used by another):

Reaction 1: Sedoheptulose-bisphosphatase
Inputs: H2O + D-sedoheptulose-1,7-bisphosphate
Outputs: Pi + D-sedoheptulose-7-phosphate
Compartment: plastid stroma
Catalysed by: Homologues of Fructose-1,6-bisphosphatase (LOC_Os04g16680), sedoheptulose-bisphosphatase activity (EC 3.1.3.37)
Where:
  D-sedoheptulose-1,7-bisphosphate = sedoheptulose 1,7-bisphosphate(4-)
  D-sedoheptulose-7-phosphate = sedoheptulose 7-phosphate(2-)
  Homologues of Fructose-1,6-bisphosphatase (LOC_Os04g16680) = any of LOC110868957, LOC110904916
Followed by: step 2

Reaction 2: Transketolase
Inputs: D-glyceraldehyde-3-phosphate + D-sedoheptulose-7-phosphate
Outputs: D-ribose-5-phosphate + D-xylulose-5-phosphate
Compartment: plastid stroma
Catalysed by: Homologues of transketolase (LOC_OS06G04270.1), transketolase activity (EC 2.2.1.1)
Where:
  D-glyceraldehyde-3-phosphate = glyceraldehyde 3-phosphate
  D-ribose-5-phosphate = aldehydo-D-ribose 5-phosphate
  Homologues of transketolase (LOC_OS06G04270.1) = any of LOC110872818, LOC110915638
Followed by: step 12, step 3

Reaction 3: Ribose 5-phosphate epimerase
Inputs: D-ribose-5-phosphate
Outputs: D-ribulose-5-phosphate
Compartment: plastid stroma
Catalysed by: Ribose-5-phosphate isomerase, ribose-5-phosphate isomerase activity (EC 5.3.1.6)
Where:
  Ribose-5-phosphate isomerase = any of LOC110890604, Homologues of ribose-5-phosphate isomerase A (LOC_OS07G08030.1), Homologues of ribose-5-phosphate isomerase A (LOC_OS04G24140.1)
  Homologues of ribose-5-phosphate isomerase A (LOC_OS07G08030.1) = any of LOC110894631, LOC110872908
  Homologues of ribose-5-phosphate isomerase A (LOC_OS04G24140.1) = any of LOC110871961, LOC110911456, LOC110912362
Followed by: step 4

Reaction 4: Phosphoribulokinase
Inputs: D-ribulose-5-phosphate + ATP
Outputs: D-ribulose-1,5-bisphosphate + ADP
Compartment: plastid stroma
Catalysed by: Homologues of phosphoribulokinase/Uridine kinase family protein (LOC_OS02G47020.1), phosphoribulokinase activity (EC 2.7.1.19)
Where:
  D-ribulose-1,5-bisphosphate = D-ribose 1,5-bisphosphate
  Homologues of phosphoribulokinase/Uridine kinase family protein (LOC_OS02G47020.1) = any of LOC110930115, LOC110898706, LOC110923143
Followed by: step 5

Reaction 5: Ribulose-bisphosphate carboxylase
Inputs: D-ribulose-1,5-bisphosphate + CO2 + H2O
Outputs: 3PG + H+
Compartment: plastid stroma
Catalysed by: Homologues of ribulose bisphosphate carboxylase small chain (LOC_OS12G17600.1), ribulose-bisphosphate carboxylase activity (EC 4.1.1.39)
Where:
  3PG = 3-phosphonato-D-glycerate(3-)
  Homologues of ribulose bisphosphate carboxylase small chain (LOC_OS12G17600.1) = any of LOC110922518, LOC110917772, HanXRQr2_Chr16g0767391, LOC110889801, LOC110889424, LOC110889450, LOC110917782, HanXRQr2_Chr11g0470731, LOC110889449, LOC110917781
Followed by: step 6

Reaction 6: 1,3-bisphospho-D-glycerate + ADP <=> 3-phosphoglycerate + ATP
Inputs: 3PG + ATP
Outputs: ADP + 1,3-Bisphospho-D-glycerate
Compartment: plastid stroma
Catalysed by: phosphoglycerate kinase, phosphoglycerate kinase activity (EC 2.7.2.3)
Where:
  1,3-Bisphospho-D-glycerate = 3-phosphonato-D-glyceroyl phosphate(4-)
  phosphoglycerate kinase = any of LOC110899036, Homologues of phosphoglycerate kinase (LOC_OS02G07260.1)
  Homologues of phosphoglycerate kinase (LOC_OS02G07260.1) = any of LOC110890162, LOC110942177
Followed by: step 7

Reaction 7: Glyceraldehyde-3-phosphate dehydrogenase (NAD(P)) (phosphorylating)
Inputs: 1,3-Bisphospho-D-glycerate + NAD(P)H
Outputs: D-glyceraldehyde-3-phosphate + NAD(P)+ + Pi
Compartment: plastid stroma
Catalysed by: LOC110920787, glyceraldehyde-3-phosphate dehydrogenase (phosphorylating, [NAD(P)+] ) activity (EC 1.2.1.59)
Where:
  NAD(P)H = any of NADH, NADPH
  NAD(P)+ = any of NAD+, NADP+
Follows, from another pathway: 1,3-bisphospho-D-glycerate + ADP <=> 3-phosphoglycerate + ATP [cytosol] (in Cytosolic glycolysis)
Followed by: step 2, step 8, step 9, step 11

Reaction 8: D-glyceraldehyde 3-phosphate <=> dihydroxyacetone phosphate
Inputs: D-glyceraldehyde-3-phosphate
Outputs: DHAP
Compartment: plastid stroma
Catalysed by: Triosephosphate isomerase, triose-phosphate isomerase activity (EC 5.3.1.1)
Where:
  DHAP = glycerone phosphate(2-)
  Triosephosphate isomerase = any of Homologues of triosephosphate isomerase (LOC_OS09G36450.1), Homologues of Triosephosphate isomerase (LOC_Os01g62420)
  Homologues of triosephosphate isomerase (LOC_OS09G36450.1) = any of LOC110923331, LOC110897469
  Homologues of Triosephosphate isomerase (LOC_Os01g62420) = any of LOC110870878, LOC110908072, LOC110865976
Follows, from another pathway: Fructose 1,6-bisphosphate <=> dihydroxyacetone phosphate + glyceraldehyde 3-phosphate [cytosol] (in Cytosolic glycolysis)
Followed by: step 9

Reaction 9: Fructose 1,6-bisphosphate <=> dihydroxyacetone phosphate + glyceraldehyde 3-phosphate
Inputs: DHAP + D-glyceraldehyde-3-phosphate
Outputs: D-Fructose 1,6-bisphosphate
Compartment: plastid stroma
Catalysed by: fructose-bisphospate aldolase, fructose-bisphosphate aldolase activity (EC 4.1.2.13)
Where:
  D-Fructose 1,6-bisphosphate = beta-D-fructofuranose 1,6-bisphosphate(4-)
  fructose-bisphospate aldolase = any of LOC110921290, Homologues of Fructose-bisphosphate aldolase (LOC_Os01g02880 ), LOC110912313, Homologues of fructose-bisphospate aldolase (LOC_OS01G67860.1)
  Homologues of Fructose-bisphosphate aldolase (LOC_Os01g02880 ) = any of LOC110925553, LOC110915139
  Homologues of fructose-bisphospate aldolase (LOC_OS01G67860.1) = any of LOC110908353, LOC110898521, LOC118484311, LOC110882734, LOC110923455
Followed by: step 10

Reaction 10: Fructose-bisphosphatase
Inputs: D-Fructose 1,6-bisphosphate + H2O
Outputs: Fru(6)P + Pi
Compartment: plastid stroma
Catalysed by: fructose-1,6-bisphosphatase, fructose 1,6-bisphosphate 1-phosphatase activity (EC 3.1.3.11)
Where:
  Fru(6)P = D-fructofuranose 6-phosphate(2-)
  fructose-1,6-bisphosphatase = any of Homologues of fructose-1,6-bisphosphatase (LOC_OS03G16050.1), LOC110877649
  Homologues of fructose-1,6-bisphosphatase (LOC_OS03G16050.1) = any of LOC110865321, LOC110937926
Follows, from another pathway: Fructose 1,6-bisphosphate <=> dihydroxyacetone phosphate + glyceraldehyde 3-phosphate [cytosol] (in Cytosolic glycolysis)
Followed by: step 11

Reaction 11: Transketolase
Inputs: Fru(6)P + D-glyceraldehyde-3-phosphate
Outputs: D-xylulose-5-phosphate + D-erythrose-4-phosphate
Compartment: plastid stroma
Catalysed by: Homologues of transketolase (LOC_OS06G04270.1), transketolase activity (EC 2.2.1.1)
Followed by: step 12

Reaction 12: ribulose phosphate 3-epimerase
Inputs: D-xylulose-5-phosphate
Outputs: D-ribulose-5-phosphate
Compartment: plastid stroma
Catalysed by: ribulose-phosphate 3-epimerase, D-ribulose-phosphate 3-epimerase activity (EC 5.1.3.1)
Where:
  ribulose-phosphate 3-epimerase = any of Homologues of ribulose-phosphate 3-epimerase (LOC_OS09G32810.1), Homologues of ribulose-phosphate 3-epimerase (LOC_OS03G07300.1)
  Homologues of ribulose-phosphate 3-epimerase (LOC_OS09G32810.1) = any of LOC110878428, LOC110885117, HanXRQr2_Chr01g0008001
  Homologues of ribulose-phosphate 3-epimerase (LOC_OS03G07300.1) = any of LOC110917722, LOC110873843
Followed by: step 4

Participating genes (49): HanXRQr2_Chr01g0008001, HanXRQr2_Chr11g0470731, HanXRQr2_Chr16g0767391, LOC110865321, LOC110865976, LOC110868957, LOC110870878, LOC110871961, LOC110872818, LOC110872908, LOC110873843, LOC110877649, LOC110878428, LOC110882734, LOC110885117, LOC110889424, LOC110889449, LOC110889450, LOC110889801, LOC110890162, LOC110890604, LOC110894631, LOC110897469, LOC110898521, LOC110898706, LOC110899036, LOC110904916, LOC110908072, LOC110908353, LOC110911456, LOC110912313, LOC110912362, LOC110915139, LOC110915638, LOC110917722, LOC110917772, LOC110917781, LOC110917782, LOC110920787, LOC110921290, LOC110922518, LOC110923143, LOC110923331, LOC110923455, LOC110925553, LOC110930115, LOC110937926, LOC110942177, LOC118484311